A KEGG organism pathway
Organism: Nibribacter ruber (Prokaryotes > Bacteria > Bacteroidota > Nibribacter)
The steps and any description are KEGG's general ones. This genome's genes are matched to them by orthology.

Genes
  rpsA (GU926_01365): 30S ribosomal protein S1 [K02945]
  rpsB (GU926_15660): 30S ribosomal protein S2 [K02967]
  rpsC (GU926_15355): 30S ribosomal protein S3 [K02982]
  rpsD (GU926_15455): 30S ribosomal protein S4 [K02986]
  rpsE (GU926_15410): 30S ribosomal protein S5 [K02988]
  GU926_06545: 30S ribosomal protein S6 [K02990]
  rpsG (GU926_15310): 30S ribosomal protein S7 [K02992]
  rpsH (GU926_15395): 30S ribosomal protein S8 [K02994]
  rpsI (GU926_15665): 30S ribosomal protein S9 [K02996]
  rpsJ (GU926_15320): 30S ribosomal protein S10 [K02946]
  rpsK (GU926_15450): 30S ribosomal protein S11 [K02948]
  GU926_15305: 30S ribosomal protein S12 [K02950]
  rpsM (GU926_15445): 30S ribosomal protein S13 [K02952]
  rpsN (GU926_15390): 30S ribosomal protein S14 [K02954]
  rpsO (GU926_02220): 30S ribosomal protein S15 [K02956]
  GU926_16000: 30S ribosomal protein S16 [K02959]
  rpsQ (GU926_15370): 30S ribosomal protein S17 [K02961]
  rpsR (GU926_06550): 30S ribosomal protein S18 [K02963]
  rpsS (GU926_15345): 30S ribosomal protein S19 [K02965]
  GU926_16875: 30S ribosomal protein S20 [K02968]
  GU926_14965: 30S ribosomal protein S21 [K02970]
  GU926_15275: 50S ribosomal protein L1 [K02863]
  rplB (GU926_15340): 50S ribosomal protein L2 [K02886]
  rplC (GU926_15325): 50S ribosomal protein L3 [K02906]
  rplD (GU926_15330): 50S ribosomal protein L4 [K02926]
  rplE (GU926_15385): 50S ribosomal protein L5 [K02931]
  rplF (GU926_15400): 50S ribosomal protein L6 [K02933]
  rplL (GU926_15285): 50S ribosomal protein L7/L12 [K02935]
  GU926_06555: 50S ribosomal protein L9 [K02939]
  GU926_15280: 50S ribosomal protein L10 [K02864]
  rplK (GU926_15270): 50S ribosomal protein L11 [K02867]
  rplM (GU926_15670): 50S ribosomal protein L13 [K02871]
  rplN (GU926_15375): 50S ribosomal protein L14 [K02874]
  rplO (GU926_15420): 50S ribosomal protein L15 [K02876]
  rplP (GU926_15360): 50S ribosomal protein L16 [K02878]
  rplQ (GU926_15465): 50S ribosomal protein L17 [K02879]
  rplR (GU926_15405): 50S ribosomal protein L18 [K02881]
  rplS (GU926_15985): 50S ribosomal protein L19 [K02884]
  rplT (GU926_02190): 50S ribosomal protein L20 [K02887]
  rplU (GU926_11415): 50S ribosomal protein L21 [K02888]
  rplV (GU926_15350): 50S ribosomal protein L22 [K02890]
  rplW (GU926_15335): 50S ribosomal protein L23 [K02892]
  rplX (GU926_15380): 50S ribosomal protein L24 [K02895]
  GU926_08605: 50S ribosomal protein L25/general stress protein Ctc [K02897]
  rpmA (GU926_11410): 50S ribosomal protein L27 [K02899]
  GU926_14060: 50S ribosomal protein L28 [K02902]
  rpmC (GU926_15365): 50S ribosomal protein L29 [K02904]
  rpmD (GU926_15415): 50S ribosomal protein L30 [K02907]
  GU926_16675: type B 50S ribosomal protein L31 [K02909]
  rpmF (GU926_00790): 50S ribosomal protein L32 [K02911]
  rpmG (GU926_14070): 50S ribosomal protein L33 [K02913]
  rpmH (GU926_09865): 50S ribosomal protein L34 [K02914]
  rpmI (GU926_02185): 50S ribosomal protein L35 [K02916]
  rpmJ (GU926_15440): 50S ribosomal protein L36 [K02919]
  GU926_09785: 16S ribosomal RNA [K01977]
  GU926_09840: 16S ribosomal RNA [K01977]
  GU926_06365: 16S ribosomal RNA [K01977]
  GU926_09770: 23S ribosomal RNA [K01980]
  GU926_09825: 23S ribosomal RNA [K01980]
  GU926_06350: 23S ribosomal RNA [K01980]
  rrf (GU926_09820): 5S ribosomal RNA [K01985]
  rrf (GU926_09765): 5S ribosomal RNA [K01985]
  rrf (GU926_06345): 5S ribosomal RNA [K01985]

This pathway is Ribosome - Nibribacter ruber.
KEGG pathway nib03010
Class: Genetic Information Processing > Translation
